Glycogen biosynthesis in Aspergillus arachidicola

Class: Glycan biosynthesis. Proteins placed by automatic annotation (unreviewed entries).

Member: glycogen(starch) synthase (EC 2.4.1.11). Genes: AARAC_008237 (A0A2G7ELI0)
  [(1->4)-alpha-D-glucosyl](n) + UDP-alpha-D-glucose = [(1->4)-alpha-D-glucosyl](n+1) + UDP + H(+) [RHEA:18549]
Other members. Genes: AARAC_008726 (A0A2G7G3X4), AARAC_009617 (A0A2G7GBY4)
